Coenzyme A biosynthesis in Acetobacter syzygii

Class: Cofactor biosynthesis. Proteins placed by automatic annotation (unreviewed entries).

Sub-pathway: CoA from (R)-pantothenate
Step 1 of 5: pantothenate kinase (EC 2.7.1.33). Genes: coaX (B9K05_07260, A0A270BMP2)
  (R)-pantothenate + ATP = (R)-4'-phosphopantothenate + ADP + H(+) [RHEA:16373]
Step 3 of 5: phosphopantothenoylcysteine decarboxylase (EC 4.1.1.36); phosphopantothenate--cysteine ligase (CTP) (EC 6.3.2.5). Genes: coaBC (B9K05_10630, A0A270BDJ1)
  N-[(R)-4-phosphopantothenoyl]-L-cysteine + H(+) = (R)-4'-phosphopantetheine + CO2 [RHEA:16793]
  (R)-4'-phosphopantothenate + L-cysteine + CTP = N-[(R)-4-phosphopantothenoyl]-L-cysteine + CMP + diphosphate + H(+) [RHEA:19397]
Step 4 of 5: pantetheine-phosphate adenylyltransferase (EC 2.7.7.3). Genes: coaD (B9K05_08855, A0A270BIC9)
  (R)-4'-phosphopantetheine + ATP + H(+) = 3'-dephospho-CoA + diphosphate [RHEA:19801]
Step 5 of 5: dephospho-CoA kinase (EC 2.7.1.24). Genes: coaE (B9K05_02195, A0A270BT18)
  3'-dephospho-CoA + ATP = ADP + CoA + H(+) [RHEA:18245]
